# External stimuli response > light > UV-A/blue light > zeitlupe-mediated photoperception > regulator protein (GIGANTEA)

Organism: Oryza alta
Source: MapMan bin assignment (PLAZA 5.0)

Genes assigned to this bin (2):
- GWHGAZTO040915
- GWHGAZTO053546

Identifier: 26.1.2.3.2
Parent bin: External stimuli response > light > UV-A/blue light > zeitlupe-mediated photoperception
